Nucleotide Salvage Pathway in Mycoplasma cloacale ATCC 35276
Subsystem of EMBL GEMs Mycoplasma cloacale ATCC 35276, a genome-scale metabolic model of Mycoplasma cloacale ATCC 35276. It holds 40 reactions and 14 genes.
The model file names no subsystems; reactions are grouped by the subsystem or pathway that their identifiers have in BiGG, VMH, KEGG or MetaCyc, so a group may be only a fragment of its pathway.

- AMP + ATP <=> 2 ADP in the cytosol. Adenylate kinase (EC 2.7.4.3), encoded by WP_029330418.1.
- AMP + ITP <=> ADP + IDP in the cytosol. Adentylate kinase (ITP), no gene assigned.
- Cytidine + H+ + H2O => Ammonium + Uridine in the cytosol. Cytidine deaminase (EC 3.5.4.5), encoded by WP_029330777.1.
- Phosphate + Uridine <=> Alpha-D-Ribose 1-phosphate + Uracil in the cytosol. Pyrimidine-nucleoside phosphorylase (uracil) (EC 2.4.2.3), encoded by WP_029330786.1.
- Adenosine + Phosphate <=> Adenine + Alpha-D-Ribose 1-phosphate in the cytosol. Purine-nucleoside phosphorylase (Adenosine) (EC 2.4.2.1), encoded by WP_029330784.1.
- Adenine + 5-Phospho-alpha-D-ribose 1-diphosphate => AMP + Diphosphate in the cytosol. Adenine phosphoribosyltransferase (EC 2.4.2.8), encoded by WP_029330731.1.
- Deoxyadenosine + Phosphate <=> 2-Deoxy-D-ribose 1-phosphate + Adenine in the cytosol. Purine-nucleoside phosphorylase (Deoxyadenosine) (EC 2.4.2.1), encoded by WP_029330784.1.
- Deoxyuridine + Phosphate <=> 2-Deoxy-D-ribose 1-phosphate + Uracil in the cytosol. Deoxyuridine phosphorylase (EC 2.4.2.4), encoded by WP_029330784.1 or WP_029330786.1.
- Deoxyguanosine + Phosphate <=> 2-Deoxy-D-ribose 1-phosphate + Guanine in the cytosol. Purine-nucleoside phosphorylase (Deoxyguanosine) (EC 2.4.2.4), encoded by WP_029330784.1.
- Deoxyinosine + Phosphate <=> 2-Deoxy-D-ribose 1-phosphate + Hypoxanthine in the cytosol. Purine-nucleoside phosphorylase (Deoxyinosine) (EC 2.4.2.4), encoded by WP_029330784.1.
- Phosphate + Thymidine <=> 2-Deoxy-D-ribose 1-phosphate + Thymine in the cytosol. Thymidine phosphorylase (EC 2.4.2.4), encoded by WP_029330786.1.
- Inosine + Phosphate <=> Hypoxanthine + Alpha-D-Ribose 1-phosphate in the cytosol. Purine-nucleoside phosphorylase (Inosine) (EC 2.4.2.15), encoded by WP_029330784.1.
- Guanosine + Phosphate <=> Guanine + Alpha-D-Ribose 1-phosphate in the cytosol. Purine-nucleoside phosphorylase (Guanosine) (EC 2.4.2.15), encoded by WP_029330784.1.
- Guanine + 5-Phospho-alpha-D-ribose 1-diphosphate => GMP + Diphosphate in the cytosol. Guanine phosphoribosyltransferase (EC 2.4.2.8), encoded by WP_029330731.1.
- ATP + GMP <=> ADP + GDP in the cytosol. Guanylate kinase (GMP:ATP) (EC 2.7.4.8), encoded by WP_029330007.1.
- Phosphate + Xanthosine <=> Alpha-D-Ribose 1-phosphate + Xanthine in the cytosol. Purine-nucleoside phosphorylase (Xanthosine) (EC 2.4.2.1), encoded by WP_029330784.1.
- 5-Phospho-alpha-D-ribose 1-diphosphate + Uracil => Diphosphate + UMP in the cytosol. Uracil phosphoribosyltransferase (EC 2.4.2.9), encoded by WP_029330630.1.
- ATP + UMP <=> ADP + UDP in the cytosol. UMP kinase (EC 2.7.4.4), encoded by WP_029330317.1 or WP_029330599.1.
- ATP + CMP <=> ADP + CDP in the cytosol. Cytidylate kinase (CMP) (EC 2.7.4.25), encoded by WP_029330317.1.
- ATP + DCMP <=> ADP + DCDP in the cytosol. Cytidylate kinase (dCMP) (EC 2.7.4.25), encoded by WP_029330317.1.
- Deoxyadenosine + H+ + H2O => Deoxyinosine + Ammonium in the cytosol. Deoxyadenosine deaminase (EC 3.5.4.4), no gene assigned.
- ATP + DAMP <=> ADP + DADP in the cytosol. Deoxyadenylate kinase (EC 2.7.4.3), encoded by WP_029330418.1.
- ATP + DGMP <=> ADP + DGDP in the cytosol. Deoxyguanylate kinase (dGMP:ATP) (EC 2.7.4.8), encoded by WP_029330007.1.
- ATP + GDP <=> ADP + GTP in the cytosol. Nucleoside-diphosphate kinase (ATP:GDP) (EC 2.7.4.6), no gene assigned.
- ATP + UDP <=> ADP + UTP in the cytosol. Nucleoside-diphosphate kinase (ATP:UDP) (EC 2.7.4.6), no gene assigned.
- Reduced thioredoxin + UTP => DUTP + H2O + Oxidized thioredoxin in the cytosol. Ribonucleoside triphosphate reductase  UTP (EC 1.17.4.2), encoded by WP_029329968.1.
- ATP + DUDP <=> ADP + DUTP in the cytosol. Nucleoside-diphosphate kinase (ATP:dUDP) (EC 2.7.4.6), no gene assigned.
- ATP + H+ + Nicotinate D-ribonucleotide <=> Deamino-NAD+ + Diphosphate in the cytosol. Nicotinate-nucleotide adenylyltransferase (EC 2.7.7.18), encoded by WP_029330456.1.
- DCMP + H2O => Deoxycytidine + Phosphate in the cytosol. 5'-nucleotidase (dCMP) (EC 3.1.3.89), no gene assigned.
- Deoxycytidine + H+ + H2O => Deoxyuridine + Ammonium in the cytosol. Deoxycytidine deaminase (EC 3.5.4.5), encoded by WP_029330777.1.
- H2O + ITP => H+ + IDP + Phosphate in the cytosol. Nucleoside-triphosphatase (ITP) (EC 3.6.1.5), encoded by WP_029330011.1.
- GTP + H2O => GDP + H+ + Phosphate in the cytosol. Nucleoside-triphosphatase (GTP) (EC 3.6.5.6), encoded by WP_029330011.1.
- CTP + H2O => CDP + H+ + Phosphate in the cytosol. Nucleoside-triphosphatase (CTP) (EC 3.6.1.5), encoded by WP_029330011.1.
- ATP + Reduced thioredoxin => DATP + H2O + Oxidized thioredoxin in the cytosol. Ribonucleoside triphosphate reductase  ATP (EC 1.17.4.2), encoded by WP_029329968.1.
- GTP + Reduced thioredoxin => DGTP + H2O + Oxidized thioredoxin in the cytosol. Ribonucleoside triphosphate reductase  GTP (EC 1.17.4.2), encoded by WP_029329968.1.
- CTP + Reduced thioredoxin => DCTP + H2O + Oxidized thioredoxin in the cytosol. Ribonucleoside triphosphate reductase  CTP (EC 1.17.4.2), encoded by WP_029329968.1.
- ATP + Thymidine => ADP + DTMP + H+ in the cytosol. Thymidine kinase (ATP:thymidine) (EC 2.7.1.21), encoded by WP_029330298.1.
- ATP + DTMP <=> ADP + DTDP in the cytosol. DTMP kinase (EC 2.7.4.9), encoded by WP_029330691.1.
- ATP + DTDP <=> ADP + DTTP in the cytosol. Nucleoside-diphosphate kinase (ATP:dTDP) (EC 2.7.4.6), no gene assigned.
- ATP + DUMP <=> ADP + DUDP in the cytosol. Uridylate kinase (dUMP) (EC 2.7.4.9), encoded by WP_029330317.1 or WP_029330599.1.

Genes: WP_029330418.1, WP_029330731.1, WP_029330777.1, WP_029330317.1, WP_029330007.1, WP_029330691.1, WP_029330784.1, WP_029330786.1, WP_029330456.1, WP_029330011.1, WP_029329968.1, WP_029330298.1, WP_029330599.1, WP_029330630.1